AGORA2 Clostridium stercorarium subsp leptospartum DSM 9219: Glycolysis/gluconeogenesis
Organism: Clostridium stercorarium subsp leptospartum DSM 9219
27 reactions and 23 genes.

reaction | equation | compartment | EC | gene rule | PMID
alcohol dehydrogenase (ethanol) | Ethanol + NAD+ <-> Acetaldehyde + H+ + NADH | cytosol | 1.1.1.1, 1.1.1.71 | CSTERLE_RS09155 | -
Aldehyde Dehydrogenase (Acetaldehyde, NAD) | Acetaldehyde + H2O + NAD+ -> Acetate + 2 H+ + NADH | cytosol | 1.2.1.3, 1.2.1.5 | CSTERLE_RS10945 | -
Acetyl Coenzyme A Synthetase | Acetate + ATP + CoA -> Acetyl-CoA + AMP + Diphosphate | cytosol | 6.2.1.1 | - | -
pyruvate dehydrogenase (dihydrolipoamide) reversible | S-Acetyldihydrolipoamide + CoA <-> Acetyl-CoA + dihydrolipoamide | cytosol | 2.3.1.12 | CSTERLE_RS03985 | -
pyruvate dehydrogenase (dihydrolipoamide dehydrogenase) | dihydrolipoamide + NAD+ -> H+ + lipoamide + NADH | cytosol | 1.8.1.4 | CSTERLE_RS03990 | -
Enolase | D-Glycerate 2-phosphate <-> H2O + Phosphoenolpyruvate | cytosol | 4.2.1.11 | CSTERLE_RS10825 | -
Pyruvate Kinase | ADP + H+ + Phosphoenolpyruvate -> ATP + Pyruvate | cytosol | 2.7.1.40 | CSTERLE_RS11685 | -
L-Lactate Dehydrogenase | L-lactate + NAD+ <-> H+ + NADH + Pyruvate | cytosol | 1.1.1.27 | CSTERLE_RS10710 | -
Pyruvate,phosphate dikinase. | ATP + phosphate + Pyruvate -> AMP + H+ + Phosphoenolpyruvate + Diphosphate | cytosol | 2.7.9.1 | CSTERLE_RS10255 | -
fructose-1-phosphate kinase | ATP + D-Fructose 1-phosphate -> ADP + D-Fructose 1,6-bisphosphate + H+ | cytosol | 2.7.1.56 | unknown gene and CSTERLE_RS05715 | -
Fructose-Bisphosphate Aldolase | D-Fructose 1,6-bisphosphate <-> Dihydroxyacetone phosphate + Glyceraldehyde 3-phosphate | cytosol | 4.1.2.13 | CSTERLE_RS04550 | -
Triose-Phosphate Isomerase | Dihydroxyacetone phosphate <-> Glyceraldehyde 3-phosphate | cytosol | 5.3.1.1 | - | -
Glyceraldehyde-3-Phosphate Dehydrogenase | Glyceraldehyde 3-phosphate + NAD+ + phosphate <-> 3-Phospho-D-glyceroyl phosphate + H+ + NADH | cytosol | 1.2.1.12, 1.2.1.59 | CSTERLE_RS10525 | -
Phosphoglycerate Kinase | 3-Phospho-D-glycerate + ATP <-> 3-Phospho-D-glyceroyl phosphate + ADP | cytosol | 2.7.2.3 | CSTERLE_RS10520 | -
aldose 1-epimerase (glucose), reversible | beta D-glucose <-> D-glucose | cytosol | 5.1.3.3 | CSTERLE_RS03900 | -
Hexokinase (D-Glucose:ATP) | ATP + D-glucose -> ADP + D-Glucose 6-phosphate + H+ | cytosol | 2.7.1.1, 2.7.1.2 | CSTERLE_RS01410 or CSTERLE_RS04250 | -
alpha-D-Glucose 6-phosphate ketol-isomerase | D-Glucose 6-phosphate <-> beta-D-glucose 6-phosphate | cytosol | 5.3.1.9 | CSTERLE_RS05165 | -
beta-D-Glucose 6-phosphate ketol-isomerase | beta-D-glucose 6-phosphate <-> D-Fructose 6-phosphate | cytosol | 5.3.1.9 | CSTERLE_RS05165 | -
Phosphofructokinase | ATP + D-Fructose 6-phosphate -> ADP + D-Fructose 1,6-bisphosphate + H+ | cytosol | 2.7.1.11 | CSTERLE_RS10750 or CSTERLE_RS07180 or CSTERLE_RS03100 | -
Glucose-6-Phosphate Isomerase | D-Glucose 6-phosphate <-> D-Fructose 6-phosphate | cytosol | 5.3.1.9 | CSTERLE_RS05165 | -
Phosphoglucomutase | D-Glucose 1-phosphate <-> D-Glucose 6-phosphate | cytosol | 5.4.2.2, 5.4.2.5, 5.4.2.8 | - | -
glucose-1-phosphate adenylyltransferase | ATP + D-Glucose 1-phosphate + H+ -> ADP alpha-D-glucoside(2-) + Diphosphate | cytosol | 2.7.7.27 | CSTERLE_RS10390 and CSTERLE_RS10395 | -
ATPD-glucose 6-phosphotransferase | ATP + beta D-glucose -> ADP + beta-D-glucose 6-phosphate + H+ | cytosol | 2.7.1.1 | CSTERLE_RS01410 or CSTERLE_RS04250 | -
Phosphoenolpyruvate Carboxykinase (GTP) | GTP + Oxaloacetate -> CO2 + GDP + Phosphoenolpyruvate | cytosol | 4.1.1.32 | CSTERLE_RS04755 | -
Phosphofructokinase | ATP + D-Tagatose 6-phosphate -> ADP + H+ + D-Tagatose 1,6-biphosphate | cytosol | 2.7.1.11 | (unknown gene and CSTERLE_RS05715) or (CSTERLE_RS10750 or CSTERLE_RS07180 or CSTERLE_RS03100) | -
Phosphoglycerate Mutase | D-Glycerate 2-phosphate <-> 3-Phospho-D-glycerate | cytosol | 5.4.2.1, 5.4.2.11, 5.4.2.12 | CSTERLE_RS10515 | -
D-Glyceraldehyde:NAD+ Oxidoreductase Ec:1.2.1.3 | D-Glyceraldehyde + H2O + NAD+ <-> D-glycerate + 2 H+ + NADH | cytosol | 1.2.1.3 | CSTERLE_RS10945 | -